Organism: Acinetobacter lanii. Proteins placed by automatic annotation (unreviewed entries).

Sub-pathway: sn-glycerol 3-phosphate from glycerol
Step 1 of 1: glycerol kinase (EC 2.7.1.30). Genes: glpK (G8D99_11725, A0A6G8S5U2)
  glycerol + ATP = sn-glycerol 3-phosphate + ADP + H(+) [RHEA:21644]

Pathway: glycerol degradation via glycerol kinase pathway (polyol metabolism) in Acinetobacter lanii.
